Protoporphyrin-IX biosynthesis in Vagococcus humatus

Class: Porphyrin-containing compound metabolism. Proteins placed by automatic annotation (unreviewed entries).

Sub-pathway: 5-aminolevulinate from L-glutamyl-tRNA(Glu)
Step 1 of 2: glutamyl-tRNA reductase (EC 1.2.1.70). Genes: hemA (C7P63_04335, A0A3R9YEB2)
  (S)-4-amino-5-oxopentanoate + tRNA(Glu) + NADP(+) = L-glutamyl-tRNA(Glu) + NADPH + H(+) [RHEA:12344]
Step 2 of 2: glutamate-1-semialdehyde 2,1-aminomutase (EC 5.4.3.8). Genes: hemL (C7P63_04315, A0A429Z9E7)
  (S)-4-amino-5-oxopentanoate = 5-aminolevulinate [RHEA:14265]

Sub-pathway: coproporphyrinogen-III from 5-aminolevulinate
Step 1 of 4: porphobilinogen synthase (EC 4.2.1.24). Genes: C7P63_04320 (A0A429Z9D9)
  2 5-aminolevulinate = porphobilinogen + 2 H2O + H(+) [RHEA:24064]
Step 3 of 4: uroporphyrinogen-III synthase (EC 4.2.1.75). Genes: C7P63_04325 (A0A3R9ZY02)
  hydroxymethylbilane = uroporphyrinogen III + H2O [RHEA:18965]

Sub-pathway: protoporphyrin-IX from protoporphyrinogen-IX
Step 1 of 1: protoporphyrinogen IX dehydrogenase (quinone) (EC 1.3.5.3). Genes: hemG (C7P63_09280, A0A3S0AWJ0)
  protoporphyrinogen IX + 3 a quinone = protoporphyrin IX + 3 a quinol [RHEA:65032]
  protoporphyrinogen IX + 3 a menaquinone = protoporphyrin IX + 3 a menaquinol [RHEA:27409]
  protoporphyrinogen IX + 3 a ubiquinone = protoporphyrin IX + 3 a ubiquinol [RHEA:63936]
